PRPP biosynthesis I

Organism: Populus trichocarpa
Source: PoplarCyc Gramene table (computationally predicted pathway/genome database)

Identifier: PWY0-662
Synonyms: 5-phosphoribosyl 1-pyrophosphate biosynthesis
Pathway class: Sugar Phosphate Biosynthesis
Linked pathways: D-ribose 5-phosphate -> pentose phosphate pathway (non-oxidative branch) -> ribose phosphorylation
Evidence in the reference record: experimental

Summary (from the reference record of this pathway):
General background: Phosphoribosyl-α-1-diphosphate (PRPP) is the starting point for the de novo biosynthesis of purines (see DENOVOPURINE3-PWY, superpathway of purine nucleotides de novo biosynthesis I) and histidine biosynthesis and is the phosphoribosyl donor involved in the biosynthesis and salvage of pyrimidines (see UMP biosynthesis, pyrimidine salvage pathway) and tryptophan biosynthesis. Therefore PRPP synthases catalyzing PRPP are believed to be essential for all free living organisms [PMID 15820655]. PRPP may be synthesized from ribose 5-phosphate by PRPP synthase or, alternately, by the enzymes phosphopentomutase, ribose 1-phosphokinase (putative), and ribose 1,5-bisphosphokinase as shown in E. coli [PMID 12700258]. About the pathway: The PRPP synthases catalyzing the formation of PRPP from ribose 5-phosphate (RPP) can be divided into two classes. Class 1 comprises the 'classical' PRPP synthases requiring inorganic phosphate (Pi) for maximal activity. Class 2 is a recently discovered novel group of PRPP synthases which do not need Pi for activity, exhibit a low specificity for diphosphoryl donors and lack allosteric regulation [PMID 11278632] [PMID 11604537]. The genes encoding four isoforms of 5-phospho-D-ribosyl alpha-1-diphosphate synthase, i.e. PRPP synthases 1 to 4 have been identified in Arabidopsis thaliana and partially characterized. PRPP synthases 1 and 2 belong to the classic class I and reach maximal activity only when provided with Pi whereas PRPP synthases 3 and 4 were independent of Pi for activity [PMID 10082968]. The occurrence of those two classes of PRPP synthases in plants has been discussed as a functional redundancy that may support the PRPP formation over a wide range and more independent of intracellular Pi concentrations.

Steps:
1. D-ribose 5-phosphate + ATP => H+ + 5-phospho-α-D-ribose 1-diphosphate + AMP (EC 2.7.6.1; PRPPSYN-RXN)
   enzyme: ribose-phosphate diphosphokinase, encoded by GDPS-50612, GDPS-47053, GDPS-50543, GDPS-51699, GDPS-49362, GDPS-50800

Genes (6): GDPS-50612, GDPS-47053, GDPS-50543, GDPS-51699, GDPS-49362, GDPS-50800
